Organism: Brachionus calyciflorus. Proteins placed by automatic annotation (unreviewed entries).

Member: dihydropyrimidine dehydrogenase (NADP(+)) (EC 1.3.1.2). Genes: OXX778_LOCUS7847 (A0A813UX93)
  5,6-dihydrouracil + NADP(+) = uracil + NADPH + H(+) [RHEA:18093]

Pathway: beta-alanine biosynthesis (amino-acid biosynthesis) in Brachionus calyciflorus.
